A KEGG organism pathway
Organism: Haliotis rufescens (red abalone) (Eukaryotes > Animals > other Protostomes > Mollusks)
The steps and any description are KEGG's general ones. This genome's genes are matched to them by orthology.

Reaction sequence 1
1) 2-Oxoglutarate + Enzyme N6-(lipoyl)lysine => [Dihydrolipoyllysine-residue succinyltransferase] S-succinyldihydrolipoyllysine. 2-Oxoglutarate + Thiamin diphosphate <=> 3-Carboxy-1-hydroxypropyl-ThPP + CO2 (R00621, EC 1.2.4.2). Catalysed by 2-oxoglutarate dehydrogenase E1 component: 124117939. Then: 3-Carboxy-1-hydroxypropyl-ThPP + Enzyme N6-(lipoyl)lysine <=> [Dihydrolipoyllysine-residue succinyltransferase] S-succinyldihydrolipoyllysine + Thiamin diphosphate (R03316, EC 1.2.4.2). Catalysed by 2-oxoglutarate dehydrogenase E1 component: 124117939. Alternatively: 2-Oxoglutarate + Enzyme N6-(lipoyl)lysine <=> [Dihydrolipoyllysine-residue succinyltransferase] S-succinyldihydrolipoyllysine + CO2 (R01700, EC 1.2.4.2). Catalysed by 2-oxoglutarate dehydrogenase E1 component: 124117939.
2) [Dihydrolipoyllysine-residue succinyltransferase] S-succinyldihydrolipoyllysine <=> Succinyl-CoA + Enzyme N6-(dihydrolipoyl)lysine. Succinyl-CoA + Enzyme N6-(dihydrolipoyl)lysine <=> CoA + [Dihydrolipoyllysine-residue succinyltransferase] S-succinyldihydrolipoyllysine (R02570, EC 2.3.1.61). Catalysed by 2-oxoglutarate dehydrogenase E2 component (dihydrolipoamide succinyltransferase): 124140680.
3) Enzyme N6-(dihydrolipoyl)lysine <=> Enzyme N6-(lipoyl)lysine. Enzyme N6-(dihydrolipoyl)lysine + NAD+ <=> Enzyme N6-(lipoyl)lysine + NADH + H+ (R07618, EC 1.8.1.4). Catalysed by dihydrolipoyl dehydrogenase: 124135489.
4) Succinyl-CoA <=> Succinate. GTP + Succinate + CoA <=> GDP + Orthophosphate + Succinyl-CoA (R00432, EC 6.2.1.4). Catalysed by succinyl-CoA synthetase alpha subunit: 124138487; succinyl-CoA synthetase beta subunit: 124118726, 124133788. Alternatively: ITP + Succinate + CoA <=> IDP + Orthophosphate + Succinyl-CoA (R00727, EC 6.2.1.4). Catalysed by succinyl-CoA synthetase alpha subunit: 124138487; succinyl-CoA synthetase beta subunit: 124118726, 124133788.
5) Succinate <=> Fumarate. Quinone + Succinate <=> Hydroquinone + Fumarate (R02164, EC 1.3.5.1). Catalysed by succinate dehydrogenase (ubiquinone) flavoprotein subunit: 124131651; succinate dehydrogenase (ubiquinone) iron-sulfur subunit: 124117414, 124123845; succinate dehydrogenase (ubiquinone) membrane anchor subunit: 124136568.
6) Fumarate <=> (S)-Malate. (S)-Malate <=> Fumarate + H2O (R01082, EC 4.2.1.2). Catalysed by fumarate hydratase, class I: 124112719, 124112720; fumarate hydratase, class II: 124128820.
7) (S)-Malate <=> Oxaloacetate. (S)-Malate + NAD+ <=> Oxaloacetate + NADH + H+ (R00342, EC 1.1.1.37). Catalysed by malate dehydrogenase: 124124065, 124137028; malate dehydrogenase: 124120256.

Reaction sequence 2
1) Oxaloacetate + Acetyl-CoA <=> Citrate. Citrate + CoA <=> Acetyl-CoA + H2O + Oxaloacetate (R00351, EC 2.3.3.1). Catalysed by citrate synthase: 124135043.
2) Citrate <=> Isocitrate. Citrate <=> cis-Aconitate + H2O (R01325, EC 4.2.1.3). Catalysed by aconitate hydratase: 124131507, 124150316. Then: Isocitrate <=> cis-Aconitate + H2O (R01900, EC 4.2.1.3). Catalysed by aconitate hydratase: 124131507, 124150316. Alternatively: Citrate <=> Isocitrate (R01324, EC 4.2.1.3). Catalysed by aconitate hydratase: 124131507, 124150316.
3) Isocitrate => 2-Oxoglutarate. Isocitrate + NADP+ <=> Oxalosuccinate + NADPH + H+ (R01899, EC 1.1.1.42). Catalysed by isocitrate dehydrogenase: 124116024, 124143769. Then: Oxalosuccinate <=> 2-Oxoglutarate + CO2 (R00268, EC 1.1.1.42). Catalysed by isocitrate dehydrogenase: 124116024, 124143769. Alternatively: Isocitrate + NADP+ <=> 2-Oxoglutarate + CO2 + NADPH + H+ (R00267, EC 1.1.1.42). Catalysed by isocitrate dehydrogenase: 124116024, 124143769. Alternatively: Isocitrate + NAD+ <=> 2-Oxoglutarate + CO2 + NADH + H+ (R00709, EC 1.1.1.41). Catalysed by isocitrate dehydrogenase (NAD+): 124114398, 124117034, 124131379.

Reaction sequence 3
1) Pyruvate + Thiamin diphosphate => 2-(alpha-Hydroxyethyl)thiamine diphosphate. Pyruvate + Thiamin diphosphate <=> 2-(alpha-Hydroxyethyl)thiamine diphosphate + CO2 (R00014, EC 1.2.4.1). Catalysed by pyruvate dehydrogenase E1 component subunit alpha: 124147352; pyruvate dehydrogenase E1 component subunit beta: 124120976.
2) 2-(alpha-Hydroxyethyl)thiamine diphosphate + Enzyme N6-(lipoyl)lysine <=> [Dihydrolipoyllysine-residue acetyltransferase] S-acetyldihydrolipoyllysine + Thiamin diphosphate (R03270, EC 1.2.4.1). Catalysed by pyruvate dehydrogenase E1 component subunit alpha: 124147352; pyruvate dehydrogenase E1 component subunit beta: 124120976.
3) [Dihydrolipoyllysine-residue acetyltransferase] S-acetyldihydrolipoyllysine <=> Acetyl-CoA + Enzyme N6-(dihydrolipoyl)lysine. Acetyl-CoA + Enzyme N6-(dihydrolipoyl)lysine <=> CoA + [Dihydrolipoyllysine-residue acetyltransferase] S-acetyldihydrolipoyllysine (R02569, EC 2.3.1.12). Catalysed by pyruvate dehydrogenase E2 component (dihydrolipoyllysine-residue acetyltransferase): 124147869.
  Alternative to steps 1-3: Pyruvate => Acetyl-CoA. Pyruvate + CoA + NAD+ <=> Acetyl-CoA + CO2 + NADH + H+ (R00209, EC 1.2.1.104). Catalysed by pyruvate dehydrogenase E1 component subunit alpha: 124147352; pyruvate dehydrogenase E1 component subunit beta: 124120976; dihydrolipoyl dehydrogenase: 124135489; pyruvate dehydrogenase E2 component (dihydrolipoyllysine-residue acetyltransferase): 124147869.
4) Enzyme N6-(dihydrolipoyl)lysine <=> Enzyme N6-(lipoyl)lysine. Reaction R07618 (124135489), as in step 3 of reaction sequence 1.

Further reactions
  Acetyl-CoA + Oxaloacetate <=> Citrate. ATP + Citrate + CoA <=> ADP + Orthophosphate + Acetyl-CoA + Oxaloacetate (R00352, EC 2.3.3.8). Catalysed by ATP citrate (pro-S)-lyase: 124141569.
  Oxaloacetate => Phosphoenolpyruvate. GTP + Oxaloacetate <=> GDP + Phosphoenolpyruvate + CO2 (R00431, EC 4.1.1.32). Catalysed by phosphoenolpyruvate carboxykinase (GTP): 124119646.
  Oxaloacetate => Phosphoenolpyruvate. ITP + Oxaloacetate <=> IDP + Phosphoenolpyruvate + CO2 (R00726, EC 4.1.1.32). Catalysed by phosphoenolpyruvate carboxykinase (GTP): 124119646.
  Pyruvate => Oxaloacetate. ATP + Pyruvate + HCO3- <=> ADP + Orthophosphate + Oxaloacetate (R00344, EC 6.4.1.1). Catalysed by pyruvate carboxylase: 124132385.

This pathway is Citrate cycle (TCA cycle) - Haliotis rufescens (red abalone).
KEGG pathway hrf00020
Class: Metabolism > Carbohydrate metabolism

Modules complete in this genome
  Citrate cycle, first carbon oxidation, oxaloacetate => 2-oxoglutarate (M00010)
  Citrate cycle, second carbon oxidation, 2-oxoglutarate => oxaloacetate (M00011)
  Gluconeogenesis, oxaloacetate => fructose-6P (M00003)
  Pyruvate oxidation, pyruvate => acetyl-CoA (M00307)
